One subsystem of EMBL GEMs Sulfuricurvum kujiense DSM 16994, a genome-scale metabolic model of Sulfuricurvum kujiense DSM 16994: 25 reactions and 15 genes.
The model file names no subsystems; reactions are grouped by the subsystem or pathway that their identifiers have in BiGG, VMH, KEGG or MetaCyc, so a group may be only a fragment of its pathway.

1. 1,4-alpha-D-glucan transport via diffusion (extracellular to periplasm) irreversible, EC 2.4.1.161
   1,4-alpha-D-glucan [extracellular space] -> 1,4-alpha-D-glucan [periplasm]
   Genes: WP_013460152.1

2. 4-hydroxybenzaldehyde transport via diffusion (extracellular to periplasm)
   4-Hydroxybenzaldehyde [extracellular space] <-> 4-Hydroxybenzaldehyde [periplasm]
   Genes: WP_041666908.1 or WP_083801873.1

3. 4-Hydroxybenzoate transport (extracellular)
   4-Hydroxybenzoate [extracellular space] <-> 4-Hydroxybenzoate [periplasm]
   Genes: WP_041666908.1 or WP_083801873.1

4. Arsenate transporter (extracellular to periplasm)
   Arsenate [extracellular space] <-> Arsenate [periplasm]
   Genes: WP_041666908.1 or WP_083801873.1

5. Benzaldehyde transport via diffusion (Extra-organism to periplasm)
   Benzaldehyde [periplasm] <-> Benzaldehyde [extracellular space]
   Genes: WP_041666908.1 or WP_083801873.1

6. Fatty acid (dodecanoate) transport via facilitated irreversible diffusion (extracellular to periplasm)
   Dodecanoate (n-C12:0) [extracellular space] -> Dodecanoate (n-C12:0) [periplasm]
   Genes: WP_013459124.1

7. Fe-enterobactin transport via ton system (extracellular)
   Fe-enterobactin [extracellular space] + H+ [periplasm] -> H+ [cytosol] + Fe-enterobactin [periplasm]

8. Ferrioxamine E fe transport via diffusion extracellular to periplasm
   Ferrioxamine-E-fe [extracellular space] <-> Ferrioxamine-E-fe [periplasm]

9. Guanine transport via diffusion (extracellular to periplasm)
   Guanine [extracellular space] <-> Guanine [periplasm]
   Genes: WP_041666908.1 or WP_083801873.1

10. Bicarbonate transport via diffusion (extracellular to periplasm)
   Bicarbonate [extracellular space] <-> Bicarbonate [periplasm]

11. Hexadecanoate transport via facilitated irreversible diffusion (extracellular to periplasm)
   Hexadecanoate (n-C16:0) [extracellular space] -> Hexadecanoate (n-C16:0) [periplasm]
   Genes: WP_013459124.1

12. Hexadecenoate transport via facilitated irreversible diffusion (extracellular to periplasm)
   Hexadecenoate (n-C16:1) [extracellular space] -> Hexadecenoate (n-C16:1) [periplasm]
   Genes: WP_013459124.1

13. KDO(2)-lipid IV A transport via vector (periplasm to extracellular)
   KDO(2)-lipid IV(A) [periplasm] -> KDO(2)-lipid IV(A) [extracellular space]

14. MaltoseMaltotriose transport via diffusion (extracellular to periplasm) irreversible
   Maltose [extracellular space] -> Maltose [periplasm]
   Genes: WP_013460152.1

15. Octadecanoate transport via facilitated irreversible diffusion (extracellular to periplasm)
   Octadecanoate (n-C18:0) [extracellular space] -> Octadecanoate (n-C18:0) [periplasm]
   Genes: WP_013459124.1

16. Octadecenoate (n-C18:1) transport via facilitated irreversible diffusion (extracellular to periplasm)
   Octadecenoate (n-C18:1) [extracellular space] -> Octadecenoate (n-C18:1) [periplasm]
   Genes: WP_013459124.1

17. Protoheme transport irreversible out via diffusion (periplasm to extracellular)
   Protoheme [periplasm] -> Protoheme [extracellular space]

18. Salmochelin S4 Fe III transport via ton system extracellular
   H+ [periplasm] + Salmochelin-S4-Fe-III [extracellular space] -> H+ [cytosol] + Salmochelin-S4-Fe-III [periplasm]
   Genes: (WP_013459222.1 and WP_013459625.1 and WP_013460931.1 and WP_083801876.1) or (WP_013459625.1 and WP_013460931.1 and WP_013461324.1 and WP_083801876.1)

19. Toluene  outer membrane porin transport
   Toluene [extracellular space] <-> Toluene [periplasm]
   Genes: WP_013461354.1 or WP_041666908.1 or WP_083801873.1

20. Tetradecanoate transport via facilitated irreversible diffusion (extracellular to periplasm)
   Tetradecanoate (n-C14:0) [extracellular space] -> Tetradecanoate (n-C14:0) [periplasm]
   Genes: WP_013459124.1

21. Tetradecenoate transport via facilitated irreversible diffusion (extracellular to periplasm)
   Tetradecenoate (n-C14:1) [extracellular space] -> Tetradecenoate (n-C14:1) [periplasm]
   Genes: WP_013459124.1

22. Novobiocin transport via diffusion (extracellular to periplasm)
   Novobiocin [extracellular space] <-> Novobiocin [periplasm]
   Genes: none (spontaneous)

23. Novobiocin transport via TolC system
   H+ [periplasm] + Novobiocin [periplasm] -> H+ [cytosol] + Novobiocin [extracellular space]
   Genes: (WP_013449916.1 and WP_013459663.1 and WP_013460954.1) or (WP_013449926.1 and WP_013459662.1 and WP_013459663.1) or (WP_013459662.1 and WP_013459663.1 and WP_013460954.1)

24. Rifampin transport via diffusion (extracellular to periplasm)
   Rifampin [extracellular space] <-> Rifampin [periplasm]
   Genes: none (spontaneous)

25. Rifampin transport via TolC system
   H+ [periplasm] + Rifampin [periplasm] -> H+ [cytosol] + Rifampin [extracellular space]
   Genes: (WP_013449916.1 and WP_013459663.1 and WP_013460954.1) or (WP_013449926.1 and WP_013459662.1 and WP_013459663.1) or (WP_013459662.1 and WP_013459663.1 and WP_013460954.1)

Genes: WP_013460152.1, WP_041666908.1, WP_083801873.1, WP_013459124.1, WP_013449916.1, WP_013459663.1, WP_013460954.1, WP_013449926.1, WP_013459662.1, WP_013459222.1, WP_013459625.1, WP_013460931.1, WP_083801876.1, WP_013461324.1, WP_013461354.1

Subsystem: Transport, Outer Membrane